IMP biosynthesis via de novo pathway in Solibacillus isronensis B3W22

Class: Purine metabolism. Proteins placed by automatic annotation (unreviewed entries).

Sub-pathway: IMP from 5-formamido-1-(5-phospho-D-ribosyl)imidazole-4-carboxamide
Step 1 of 1: IMP cyclohydrolase (EC 3.5.4.10); phosphoribosylaminoimidazolecarboxamide formyltransferase (EC 2.1.2.3). Genes: purH (B857_03732, K1KH86)
  IMP + H2O = 5-formamido-1-(5-phospho-D-ribosyl)imidazole-4-carboxamide [RHEA:18445]
  (6R)-10-formyltetrahydrofolate + 5-amino-1-(5-phospho-beta-D-ribosyl)imidazole-4-carboxamide = 5-formamido-1-(5-phospho-D-ribosyl)imidazole-4-carboxamide + (6S)-5,6,7,8-tetrahydrofolate [RHEA:22192]

Sub-pathway: N(1)-(5-phospho-D-ribosyl)glycinamide from 5-phospho-alpha-D-ribose 1-diphosphate
Step 1 of 2: amidophosphoribosyltransferase (EC 2.4.2.14). Genes: purF (B857_03735, K1KXW6)
  5-phospho-beta-D-ribosylamine + L-glutamate + diphosphate = 5-phospho-alpha-D-ribose 1-diphosphate + L-glutamine + H2O [RHEA:14905]
Step 2 of 2: phosphoribosylamine--glycine ligase (EC 6.3.4.13). Genes: purD (B857_03731, K1LG47)
  5-phospho-beta-D-ribosylamine + glycine + ATP = N(1)-(5-phospho-beta-D-ribosyl)glycinamide + ADP + phosphate + H(+) [RHEA:17453]

Sub-pathway: N(2)-formyl-N(1)-(5-phospho-D-ribosyl)glycinamide from N(1)-(5-phospho-D-ribosyl)glycinamide (10-formyl THF route)
Step 1 of 1: phosphoribosylglycinamide formyltransferase 1 (EC 2.1.2.2). Genes: purN (B857_03733, K1KLW0)
  N(1)-(5-phospho-beta-D-ribosyl)glycinamide + (6R)-10-formyltetrahydrofolate = N(2)-formyl-N(1)-(5-phospho-beta-D-ribosyl)glycinamide + (6S)-5,6,7,8-tetrahydrofolate + H(+) [RHEA:15053]

Sub-pathway: 5-amino-1-(5-phospho-D-ribosyl)imidazole from N(2)-formyl-N(1)-(5-phospho-D-ribosyl)glycinamide
Step 1 of 2: phosphoribosylformylglycinamidine synthase (EC 6.3.5.3). Genes: purS (B857_03738, K1KLW4), purL (B857_03736, K1LG50)
  N(2)-formyl-N(1)-(5-phospho-beta-D-ribosyl)glycinamide + L-glutamine + ATP + H2O = 2-formamido-N(1)-(5-O-phospho-beta-D-ribosyl)acetamidine + L-glutamate + ADP + phosphate + H(+) [RHEA:17129]
Step 1 of 2: phosphoribosylformylglycinamidine synthase (EC 6.3.5.3); glutaminase (EC 3.5.1.2). Genes: purQ (B857_03737, K1KH92)
  N(2)-formyl-N(1)-(5-phospho-beta-D-ribosyl)glycinamide + L-glutamine + ATP + H2O = 2-formamido-N(1)-(5-O-phospho-beta-D-ribosyl)acetamidine + L-glutamate + ADP + phosphate + H(+) [RHEA:17129]
  L-glutamine + H2O = L-glutamate + NH4(+) [RHEA:15889]
Step 2 of 2: phosphoribosylformylglycinamidine cyclo-ligase (EC 6.3.3.1). Genes: purM (B857_03734, K1KU90)
  2-formamido-N(1)-(5-O-phospho-beta-D-ribosyl)acetamidine + ATP = 5-amino-1-(5-phospho-beta-D-ribosyl)imidazole + ADP + phosphate + H(+) [RHEA:23032]

Sub-pathway: 5-amino-1-(5-phospho-D-ribosyl)imidazole-4-carboxylate from 5-amino-1-(5-phospho-D-ribosyl)imidazole (N5-CAIR route)
Step 1 of 2: 5-(carboxyamino)imidazole ribonucleotide synthase (EC 6.3.4.18). Genes: purK (B857_03741, K1LG52)
  5-amino-1-(5-phospho-beta-D-ribosyl)imidazole + hydrogencarbonate + ATP = 5-carboxyamino-1-(5-phospho-D-ribosyl)imidazole + ADP + phosphate + 2 H(+) [RHEA:19317]
Step 2 of 2: 5-(carboxyamino)imidazole ribonucleotide mutase (EC 5.4.99.18). Genes: purE (B857_03742, K1KH97)
  5-carboxyamino-1-(5-phospho-D-ribosyl)imidazole + H(+) = 5-amino-1-(5-phospho-D-ribosyl)imidazole-4-carboxylate [RHEA:13193]

Sub-pathway: 5-amino-1-(5-phospho-D-ribosyl)imidazole-4-carboxamide from 5-amino-1-(5-phospho-D-ribosyl)imidazole-4-carboxylate
Step 1 of 2: phosphoribosylaminoimidazolesuccinocarboxamide synthase (EC 6.3.2.6). Genes: purC_1 (B857_01177, K1KP51), purC_2 (B857_03739, K1KU94)
  5-amino-1-(5-phospho-D-ribosyl)imidazole-4-carboxylate + L-aspartate + ATP = (2S)-2-[5-amino-1-(5-phospho-beta-D-ribosyl)imidazole-4-carboxamido]succinate + ADP + phosphate + 2 H(+) [RHEA:22628]
Step 2 of 2: adenylosuccinate lyase (EC 4.3.2.2). Genes: purB (B857_03740, K1KXX2)
  (2S)-2-[5-amino-1-(5-phospho-beta-D-ribosyl)imidazole-4-carboxamido]succinate = 5-amino-1-(5-phospho-beta-D-ribosyl)imidazole-4-carboxamide + fumarate [RHEA:23920]
  N(6)-(1,2-dicarboxyethyl)-AMP = fumarate + AMP [RHEA:16853]
